One subsystem of EMBL GEMs Maritalea myrionectae DSM 19524, a genome-scale metabolic model of Maritalea myrionectae DSM 19524: 14 reactions and 19 genes.
The model file names no subsystems; reactions are grouped by the subsystem or pathway that their identifiers have in BiGG, VMH, KEGG or MetaCyc, so a group may be only a fragment of its pathway.

- Glycerol 3-phosphate + Ubiquinone-8 -> Dihydroxyacetone phosphate + Ubiquinol-8 in the cytosol. Glycerol-3-phosphate dehydrogenase (ubiquinone-8), encoded by WP_027836149.1.
- Ubiquinone-8 [cytosol] + D-Glucose [periplasm] + H2O [periplasm] -> Ubiquinol-8 [cytosol] + D-Gluconate [periplasm] + H+ [periplasm]. Glucose dehydrogenase (ubiquinone-8 as acceptor) (periplasm), encoded by WP_027835236.1.
- D-Lactate + Ubiquinone-8 -> Pyruvate + Ubiquinol-8 in the cytosol. D-lactate dehydrogenase, encoded by WP_027833560.1.
- L-Lactate + Ubiquinone-8 -> Pyruvate + Ubiquinol-8 in the cytosol. L-Lactate dehydrogenase (ubiquinone) (EC 1.1.2.3), encoded by WP_027833559.1 or WP_027834166.1.
- L-Lactate + Menaquinone 8 -> Menaquinol 8 + Pyruvate in the cytosol. L-Lactate dehydrogenase (menaquinone) (EC 1.1.2.3), encoded by WP_027833559.1 or WP_027834166.1.
- H+ + Menaquinone 8 + NADH -> Menaquinol 8 + NAD+ in the cytosol. NADH dehydrogenase (menaquinone-8 & 0 protons), encoded by WP_027835883.1.
- H+ + NADPH + Ubiquinone-8 -> NADP+ + Ubiquinol-8 in the cytosol. NADPH Quinone Reductase (Ubiquinone-8), encoded by WP_027835348.1.
- H+ + Menaquinone 8 + NADPH -> Menaquinol 8 + NADP+ in the cytosol. NADPH Quinone Reductase (Menaquinone-8), encoded by WP_027835883.1.
- 5 H+ + 3 NADH + Nitrite -> 2 H2O + 3 NAD+ + Ammonium in the cytosol. Nitrite Reductase (NADH) (EC 1.7.1.4), encoded by WP_027833308.1 and WP_036220655.1.
- H+ + NADPH + Ubiquinone -> NADP+ + Ubiquinol in the cytosol. QRr, encoded by WP_027834993.1.
- Ubiquinol-8 [cytosol] + Tetrathionate [periplasm] -> Ubiquinone-8 [cytosol] + 2 H+ [periplasm] + 2 Thiosulfate [periplasm]. Tetrathionate Dehydrogenase ubiquinone 8  periplasm, no gene assigned.
- H+ + NADPH + Oxidized thioredoxin -> NADP+ + Reduced thioredoxin in the cytosol. Thioredoxin reductase (NADPH) (EC 1.8.1.9), encoded by WP_027834378.1 or WP_036221708.1 or WP_036223090.1 or WP_051214050.1 or (WP_027835578.1 and WP_036221708.1) or (WP_036221708.1 and WP_036223090.1).
- 2 H+ [cytosol] + 2 Ferricytochrome c [cytosol] + Ubiquinol [cytosol] -> 2 H+ [extracellular space] + 2 Ferrocytochrome c C42H53FeN8O6S2 [cytosol] + Ubiquinone [cytosol]. CYO1a, no gene assigned.
- 0.5 O2 + 2 Ferrocytochrome c C42H53FeN8O6S2 -> H2O + 2 Ferricytochrome c in the cytosol. CYO1b, encoded by WP_027833641.1 and WP_027833643.1 and WP_027833644.1 and WP_036220828.1.

Genes: WP_027833641.1, WP_027833643.1, WP_027833644.1, WP_036220828.1, WP_027836149.1, WP_027835236.1, WP_027833560.1, WP_027833559.1, WP_027834166.1, WP_027835883.1, WP_027835348.1, WP_027833308.1, WP_036220655.1, WP_027834993.1, WP_027834378.1, WP_036221708.1, WP_036223090.1, WP_051214050.1, WP_027835578.1

Subsystem: Oxidative Phosphorylation